Pathway: Other glycan degradation - Aspergillus chevalieri
KEGG pathway ache00511
Organism: Aspergillus chevalieri (Eukaryotes > Fungi > Ascomycetes > Eurotiomycetes)
Derived from the reference map by orthology, which does not show that the pathway is active here.
Only part of this genome's gene assignments is listed here.
Class: Metabolism > Glycan biosynthesis and metabolism

Genes:
- AMS1 (ACHE_70115S): glycoside hydrolase, 38 vacuolar alpha mannosidase [K01191; EC 3.2.1.24]
- ACHE_70648A: uncharacterized protein [K01192; EC 3.2.1.25]
- ACHE_80511A: uncharacterized protein [K01192; EC 3.2.1.25]
- HEX1 (ACHE_60608S): woronin body major protein [K12373; EC 3.2.1.52]
